1,4-dihydroxy-2-naphthoate biosynthesis in Enteractinococcus coprophilus

Class: Quinol/quinone metabolism. Proteins placed by automatic annotation (unreviewed entries).

Sub-pathway: 1,4-dihydroxy-2-naphthoate from chorismate
Step 2 of 7: 2-succinyl-5-enolpyruvyl-6-hydroxy-3-cyclohexene-1-carboxylic-acid synthase (EC 2.2.1.9). Genes: menD (FB556_0055, A0A543ALY5)
  isochorismate + 2-oxoglutarate + H(+) = 5-enolpyruvoyl-6-hydroxy-2-succinyl-cyclohex-3-ene-1-carboxylate + CO2 [RHEA:25593]
Step 4 of 7: o-succinylbenzoate synthase (EC 4.2.1.113). Genes: menC (FB556_0056, A0A543ALZ2)
  (1R,6R)-6-hydroxy-2-succinyl-cyclohexa-2,4-diene-1-carboxylate = 2-succinylbenzoate + H2O [RHEA:10196]
Step 6 of 7: 1,4-dihydroxy-2-naphthoyl-CoA synthase (EC 4.1.3.36). Genes: menB (FB556_0063, A0A543AM41)
  2-succinylbenzoyl-CoA + H(+) = 1,4-dihydroxy-2-naphthoyl-CoA + H2O [RHEA:26562]
